Transport in Hahella chejuensis KCTC 2396
Subsystem of EMBL GEMs Hahella chejuensis KCTC 2396, a genome-scale metabolic model of Hahella chejuensis KCTC 2396. It holds 65 reactions and 88 genes.
The model file names no subsystems; reactions are grouped by the subsystem or pathway that their identifiers have in BiGG, VMH, KEGG or MetaCyc, so a group may be only a fragment of its pathway.

- H+ [extracellular space] + 2-Phosphoglycolate [extracellular space] <-> 2-Phosphoglycolate [cytosol] + H+ [cytosol]. 2 Phosphoglycolate transport inout via proton symport, no gene assigned.
- ATP [cytosol] + H2O [cytosol] + L-Alanine [extracellular space] -> ADP [cytosol] + L-Alanine [cytosol] + H+ [cytosol] + Phosphate [cytosol]. L-alanine transport via ABC system, encoded by WP_011395193.1 and WP_011395194.1 and WP_011395195.1 and WP_011395196.1 and WP_011395197.1.
- ATP [cytosol] + H2O [cytosol] + L-Arabinose [extracellular space] -> ADP [cytosol] + L-Arabinose [cytosol] + H+ [cytosol] + Phosphate [cytosol]. L-arabinose transport via ABC system (EC 3.6.3.17), encoded by WP_011400578.1 or (WP_011400576.1 and WP_011400577.1 and WP_011400578.1).
- R R 2 3 Butanediol [cytosol] <-> R R 2 3 Butanediol [extracellular space]. R R  butanediol transport, no gene assigned.
- ATP [cytosol] + Calcium [cytosol] + H2O [cytosol] -> ADP [cytosol] + H+ [cytosol] + Phosphate [cytosol] + Calcium [extracellular space]. Calcium efflux  via ABC system (EC 3.6.3, 3.6.3.8), encoded by WP_011398900.1.
- ATP [cytosol] + H2O [cytosol] + Choline [extracellular space] -> ADP [cytosol] + Choline [cytosol] + H+ [cytosol] + Phosphate [cytosol]. Choline transport via ABC system, encoded by WP_011394155.1 and WP_011394156.1 and WP_011394157.1 and WP_011394158.1.
- Citrate [extracellular space] + H+ [extracellular space] + Mn2+ [extracellular space] -> Citrate [cytosol] + H+ [cytosol] + Mn2+ [cytosol]. Citrate transport in via Mn complex, no gene assigned.
- Citrate [extracellular space] + H+ [extracellular space] + Nickel [extracellular space] -> Citrate [cytosol] + H+ [cytosol] + Nickel [cytosol]. Citrate transport in via Ni complex, no gene assigned.
- H+ [extracellular space] + Diacetyl [cytosol] -> H+ [cytosol] + Diacetyl [extracellular space]. Diacetyl transport out via proton antiport, no gene assigned.
- D-Alanine [extracellular space] + H+ [extracellular space] <-> D-Alanine [cytosol] + H+ [cytosol]. D-alanine transport via proton symport, encoded by WP_011394165.1 or WP_011397776.1 or WP_011399315.1.
- H+ [extracellular space] + Dextrin [extracellular space] -> H+ [cytosol] + Dextrin [cytosol]. Dextrin transport in via proton symport, no gene assigned.
- H+ [extracellular space] + D-Serine [extracellular space] <-> H+ [cytosol] + D-Serine [cytosol]. D-serine transport via proton symport, encoded by WP_011394165.1.
- Ethanolamine [extracellular space] + H+ [extracellular space] -> Ethanolamine [cytosol] + H+ [cytosol]. Ethanolamine transport inout via proton symport, encoded by WP_011400024.1.
- ATP [cytosol] + H2O [cytosol] + Fe2+ [extracellular space] -> ADP [cytosol] + Fe2+ [cytosol] + H+ [cytosol] + Phosphate [cytosol]. Iron (II) transport via ABC system, encoded by WP_011395642.1 or WP_011395715.1 or WP_011397630.1 or (WP_011397134.1 and WP_011399763.1).
- ATP [cytosol] + H2O [cytosol] + Fe3+ [extracellular space] -> ADP [cytosol] + Fe3+ [cytosol] + H+ [cytosol] + Phosphate [cytosol]. Iron (III) transport via ABC system (EC 3.6.3.30), encoded by WP_011397134.1 and WP_011399763.1.
- ATP [cytosol] + H2O [cytosol] + 2 Citrate [extracellular space] + Fe3+ [extracellular space] -> ADP [cytosol] + 2 Citrate [cytosol] + Fe3+ [cytosol] + H+ [cytosol] + Phosphate [cytosol]. Iron  III  dicitrate transport via ABC system, encoded by WP_011397270.1 and WP_011397271.1 and WP_011397272.1.
- H+ [extracellular space] + Folate [extracellular space] <-> H+ [cytosol] + Folate [cytosol]. Folate transport via proton simport, no gene assigned.
- D-Fructose [periplasm] + H+ [periplasm] -> D-Fructose [cytosol] + H+ [cytosol]. D-fructose transport in via proton symport (periplasm), no gene assigned.
- ATP [cytosol] + H2O [cytosol] + D-Galactose [extracellular space] -> ADP [cytosol] + D-Galactose [cytosol] + H+ [cytosol] + Phosphate [cytosol]. D-galactose transport via ABC system (EC 3.6.3.17), encoded by WP_011395118.1 and WP_011395119.1 and WP_041598434.1.
- D-Galacturonate [extracellular space] + H+ [extracellular space] <-> D-Galacturonate [cytosol] + H+ [cytosol]. D-galacturonate transport via proton symport, reversible, encoded by WP_011396691.1.
- ATP [cytosol] + H2O [cytosol] + D-Glucose [extracellular space] -> ADP [cytosol] + D-Glucose [cytosol] + H+ [cytosol] + Phosphate [cytosol]. D-glucose transport via ABC system (EC 3.6.3.17), encoded by WP_011394196.1 and WP_011394197.1 and WP_011400633.1.
- D-Glucuronate [extracellular space] + H+ [extracellular space] <-> D-Glucuronate [cytosol] + H+ [cytosol]. D-glucuronate transport via proton symport, reversible, encoded by WP_011396691.1.
- ATP [cytosol] + H2O [cytosol] + L-Glutamine [extracellular space] -> ADP [cytosol] + L-Glutamine [cytosol] + H+ [cytosol] + Phosphate [cytosol]. L-glutamine transport via ABC system (EC 3.6.3.21), encoded by (WP_011394855.1 and WP_011394857.1 and WP_011395311.1) or (WP_011394855.1 and WP_011394857.1 and WP_011400604.1).
- ATP [cytosol] + H2O [cytosol] + L-Glutamate [extracellular space] -> ADP [cytosol] + L-Glutamate [cytosol] + H+ [cytosol] + Phosphate [cytosol]. L-glutamate transport via ABC system (EC 3.6.3.21), encoded by WP_011394856.1 and WP_011394857.1.
- ATP [cytosol] + H2O [cytosol] + Glycine [periplasm] -> ADP [cytosol] + Glycine [cytosol] + H+ [cytosol] + Phosphate [cytosol]. Glycine transport via ABC system, encoded by WP_011399517.1 and WP_011399518.1 and WP_011399519.1 and WP_011399520.1.
- ATP [cytosol] + H2O [cytosol] + Glycine betaine [extracellular space] -> ADP [cytosol] + Glycine betaine [cytosol] + H+ [cytosol] + Phosphate [cytosol]. Glycine betaine transport via ABC system, encoded by WP_011394155.1 and WP_011394156.1 and WP_011394157.1 and WP_011394158.1.
- Glycine betaine [extracellular space] + H+ [extracellular space] <-> Glycine betaine [cytosol] + H+ [cytosol]. Glycine betaine transport via proton symport, reversible, no gene assigned.
- H+ [extracellular space] + Hexadecanoate (n-C16:0) [extracellular space] -> H+ [cytosol] + Hexadecanoate (n-C16:0) [cytosol]. Hexadecanoate transport via proton symport, encoded by WP_011400617.1.
- H+ [periplasm] + Hexadecanoate (n-C16:0) [periplasm] -> H+ [cytosol] + Hexadecanoate (n-C16:0) [cytosol]. Hexadecanoate transport via proton symport, encoded by WP_011400617.1 or WP_085944399.1.
- Indole 3 acetaldehyde [cytosol] <-> Indole 3 acetaldehyde [extracellular space]. Indoleacetaldehyde transport  extracellular, no gene assigned.
- ATP [cytosol] + H2O [cytosol] + L-Isoleucine [extracellular space] -> ADP [cytosol] + H+ [cytosol] + L-Isoleucine [cytosol] + Phosphate [cytosol]. L-isoleucine transport via ABC system, encoded by WP_011395193.1 and WP_011395194.1 and WP_011395195.1 and WP_011395196.1 and WP_011395197.1.
- Potassium [extracellular space] -> Potassium [cytosol]. Potassium transport via uniport (facilitated diffusion), encoded by WP_011398964.1.
- ATP [cytosol] + H2O [cytosol] + L-Leucine [extracellular space] -> ADP [cytosol] + H+ [cytosol] + L-Leucine [cytosol] + Phosphate [cytosol]. L-leucine transport via ABC system, encoded by (WP_011394272.1 and WP_011395193.1 and WP_011395194.1 and WP_011395195.1 and WP_011395196.1) or (WP_011395193.1 and WP_011395194.1 and WP_011395195.1 and WP_011395196.1 and WP_011395197.1).
- L-Lysine [cytosol] + H+ [extracellular space] -> H+ [cytosol] + L-Lysine [extracellular space]. L lysine transport out via proton antiport reversible, encoded by WP_011397983.1.
- ATP [cytosol] + H2O [cytosol] + Maltose [extracellular space] -> ADP [cytosol] + H+ [cytosol] + Maltose [cytosol] + Phosphate [cytosol]. Maltose transport via ABC system (EC 3.6.3.19), encoded by (WP_011394196.1 and WP_011394197.1 and WP_011400633.1) or (WP_011397121.1 and WP_011400647.1 and WP_041600135.1) or (WP_011394334.1 and WP_011394427.1 and WP_011394428.1 and WP_011394429.1 and WP_011394465.1).
- ATP [cytosol] + H2O [cytosol] + Maltoheptaose [extracellular space] -> ADP [cytosol] + H+ [cytosol] + Maltoheptaose [cytosol] + Phosphate [cytosol]. MALTHPabc, encoded by WP_011394196.1 and WP_011394197.1 and WP_011400633.1.
- ATP [cytosol] + H2O [cytosol] + Maltohexaose [extracellular space] -> ADP [cytosol] + H+ [cytosol] + Maltohexaose [cytosol] + Phosphate [cytosol]. Maltohexaose transport via ABC system, encoded by WP_011394334.1 and WP_011394427.1 and WP_011394428.1 and WP_011394429.1 and WP_011394465.1.
- ATP [cytosol] + H2O [cytosol] + Maltotriose [extracellular space] -> ADP [cytosol] + H+ [cytosol] + Maltotriose [cytosol] + Phosphate [cytosol]. Maltotriose transport via ABC system (EC 3.6.3), encoded by WP_011394334.1 and WP_011394427.1 and WP_011394428.1 and WP_011394429.1 and WP_011394465.1.
- Magnesium [extracellular space] -> Magnesium [cytosol]. Magnesium transport in/out via permease (no H+), encoded by WP_011400272.1 or WP_041598897.1.
- 4 H+ [cytosol] + Sodium [cytosol] + NADH [cytosol] + Ubiquinone-8 [cytosol] -> NAD+ [cytosol] + Ubiquinol-8 [cytosol] + 3 H+ [periplasm] + Sodium [periplasm]. NADH: quinone oxidoreductas, NQR-type, encoded by WP_011396542.1 and WP_011396543.1 and WP_011396544.1 and WP_011396545.1 and WP_011396546.1 and WP_011396547.1.
- H+ [periplasm] + Ammonium [periplasm] -> H+ [cytosol] + Ammonium [cytosol]. Ammonia ireversible transport (periplasm), encoded by WP_011400097.1.
- H+ [periplasm] + Undecaprenyl diphosphate galactose-rhamnose-mannose-abequose-acetyl [cytosol] -> H+ [cytosol] + Undecaprenyl diphosphate galactose-rhamnose-mannose-abequose-acetyl [periplasm]. O-antigen unit (O5) translocase, no gene assigned.
- Undecaprenyl diphosphate galactose-rhamnose-mannose-abequose-acetyl [periplasm] -> Undecaprenyl diphosphate galactose-rhamnose-mannose-abequose-acetyl [extracellular space]. O-antigen unit (O5) translocase, no gene assigned.
- H+ [extracellular space] + Octadecanoate (n-C18:0) [extracellular space] -> H+ [cytosol] + Octadecanoate (n-C18:0) [cytosol]. Octadecanoate transport via proton symport, encoded by WP_011400617.1.
- H+ [periplasm] + Octadecanoate (n-C18:0) [periplasm] -> H+ [cytosol] + Octadecanoate (n-C18:0) [cytosol]. Octadecanoate transport via proton symport, encoded by WP_011396508.1.
- H+ [periplasm] + Octadecenoate (n-C18:1) [periplasm] -> H+ [cytosol] + Octadecenoate (n-C18:1) [cytosol]. Octadecenoate transport via proton symport, encoded by WP_011396508.1.
- H+ [extracellular space] + Phenylacetic acid [extracellular space] <-> H+ [cytosol] + Phenylacetic acid [cytosol]. PACt2r, no gene assigned.
- Phthiocerol dimycocerosate A (Mtb) [cytosol] -> Phthiocerol dimycocerosate A (Mtb) [extracellular space]. Pdima translocase, no gene assigned.
- 3 Sodium [extracellular space] + Phosphate [extracellular space] -> 3 Sodium [cytosol] + Phosphate [cytosol]. Phosphate transport in/out via three Na+ symporter, encoded by WP_011394018.1.
- ATP [cytosol] + H2O [cytosol] + L-Proline [extracellular space] -> ADP [cytosol] + H+ [cytosol] + Phosphate [cytosol] + L-Proline [cytosol]. L-proline transport via ABC system, encoded by WP_011395298.1 and WP_011395299.1 and WP_011395300.1.
- ATP [cytosol] + H2O [cytosol] + Putrescine [extracellular space] -> ADP [cytosol] + H+ [cytosol] + Phosphate [cytosol] + Putrescine [cytosol]. Putrescine transport via ABC system (EC 3.6.3.31), encoded by (WP_011395403.1 and WP_011395404.1 and WP_011395405.1 and WP_011396649.1) or (WP_011396103.1 and WP_011396104.1 and WP_011396105.1 and WP_011396106.1).
- ATP [cytosol] + H2O [cytosol] + D-Ribose [extracellular space] -> ADP [cytosol] + H+ [cytosol] + Phosphate [cytosol] + D-Ribose [cytosol]. D-ribose transport via ABC system (EC 3.6.3.17), encoded by WP_011394196.1 and WP_011394197.1 and WP_011400633.1.
- 3 H+ [cytosol] + NAD+ [cytosol] + Ferredoxin (reduced form 4:2) [cytosol] -> NADH [cytosol] + 2 H+ [extracellular space] + Ferredoxin (oxidized form 4:2) [cytosol]. Ferredoxin:NAD oxidoreductase ( 2 protons traslocation), encoded by WP_011395796.1 and WP_011395797.1 and WP_011395798.1 and WP_011395799.1 and WP_011395800.1 and WP_011395801.1.
- H+ [extracellular space] + Sulfate [extracellular space] -> H+ [cytosol] + Sulfate [cytosol]. Sulfate transport in via proton symport, encoded by WP_041598583.1.
- ATP [cytosol] + H2O [cytosol] + Spermidine [extracellular space] -> ADP [cytosol] + H+ [cytosol] + Phosphate [cytosol] + Spermidine [cytosol]. Spermidine transport via ABC system (EC 3.6.3.31), encoded by (WP_011395403.1 and WP_011395404.1 and WP_011395405.1 and WP_011396649.1) or (WP_011396103.1 and WP_011396104.1 and WP_011396105.1 and WP_011396106.1).
- Sulfur [extracellular space] <-> Sulfur [cytosol]. Sulfur diffusion, spontaneous (no gene).
- ATP [cytosol] + H2O [cytosol] + Thiamin [extracellular space] -> ADP [cytosol] + H+ [cytosol] + Phosphate [cytosol] + Thiamin [cytosol]. Thiamine transport via ABC system, encoded by WP_011395539.1 and WP_011395540.1 and WP_011395541.1.
- ATP [cytosol] + H2O [cytosol] + Trehalose [extracellular space] -> ADP [cytosol] + H+ [cytosol] + Phosphate [cytosol] + Trehalose [cytosol]. Trehalose  transport via ABC system, encoded by WP_011394196.1 and WP_011394197.1 and WP_011400633.1.
- Phosphoenolpyruvate [cytosol] + Trehalose [extracellular space] -> Pyruvate [cytosol] + Alpha,alpha'-Trehalose 6-phosphate [cytosol]. Trehalose transport via PEP:Pyr PTS (EC 2.7.1.69), no gene assigned.
- H+ [extracellular space] + Tetradecanoate (n-C14:0) [extracellular space] -> H+ [cytosol] + Tetradecanoate (n-C14:0) [cytosol]. Tetradecanoate transport via proton symport, encoded by WP_011400617.1.
- H+ [extracellular space] + Uracil [extracellular space] -> H+ [cytosol] + Uracil [cytosol]. Uracil transport in via proton symport, encoded by WP_041599797.1.
- ATP [cytosol] + H2O [cytosol] + L-Valine [extracellular space] -> ADP [cytosol] + H+ [cytosol] + Phosphate [cytosol] + L-Valine [cytosol]. L-valine transport via ABC system, encoded by WP_011395193.1 and WP_011395194.1 and WP_011395195.1 and WP_011395196.1 and WP_011395197.1.
- ATP [cytosol] + H2O [cytosol] + D-Xylose [extracellular space] -> ADP [cytosol] + H+ [cytosol] + Phosphate [cytosol] + D-Xylose [cytosol]. D-xylose transport via ABC system, encoded by WP_011394196.1 and WP_011394197.1 and WP_011400633.1.
- H+ [extracellular space] + Nitrite [extracellular space] <-> H+ [cytosol] + Nitrite [cytosol]. Nitrite transport in via proton symport, reversible, encoded by WP_011397803.1.
- Nitrite [cytosol] + Nitrate [extracellular space] -> Nitrate [cytosol] + Nitrite [extracellular space]. Nitrate transport in via nitrite antiport, encoded by WP_011397803.1.